Organism: Sus scrofa

Inferred computationally, by protein orthology, from the curated human pathway; names of forms and residue numbers follow that pathway's proteins.

Steps in order:

(1) Conversion of GABA to Succinate Semialdehyde
Inputs: GABA + 2OG
Outputs: L-Glu + SUCCSA
Takes place in: mitochondrial matrix
Catalysed by: PXLP-K357-ABAT dimer:2Fe-2S, 4-aminobutyrate:2-oxoglutarate transaminase activity (EC 2.6.1.19)
Where:
  GABA = gamma-aminobutyric acid zwitterion
  2OG = 2-oxoglutarate(2-)
  L-Glu = L-glutamate(1-)
  SUCCSA = 4-oxobutanoate
  PXLP-K357-ABAT dimer:2Fe-2S = complex of 2 PXLP-K357-ABAT, 2Fe-2S cluster
  PXLP-K357-ABAT: with N6-pyridoxal phosphate-L-lysine at 357
  2Fe-2S cluster = di-mu-sulfido-diiron(0)
References, PMID: 7851425
Followed by: step 2
Leads on, in another pathway, to: (R)-2-hydroxyglutarate + succinate semialdehyde <=> 2-oxoglutarate + 4-hydroxybutyrate

(2) ALDH5A1 dehydrogenates SUCCSA to SUCCA
Inputs: NAD + SUCCSA + H2O
Outputs: NADH + SUCCA + 2 H+
Takes place in: mitochondrial matrix
Catalysed by: ALDH5A1 tetramer, succinate-semialdehyde dehydrogenase (NAD+) activity (EC 1.2.1.24)
Where:
  SUCCA = succinate(2-)
  ALDH5A1 tetramer = complex of 4 ALDH5A1
References, PMID: 9683595, 19300440
Leads on, in another pathway, to: Succinate + Q10 => Fumarate + Q10H2

Members (2): ABAT, ALDH5A1

Name of the pathway: Degradation of GABA
Reactome R-SSC-916853; GO: GABA catabolic process (GO:0009450)

Part of: GABA synthesis, release, reuptake and degradation

References, PMID: 27311541, 19172412